Organism: Helianthus annuus
Source: SunflowerCyc enzyme list, placed on PMN pathways by enzyme name (computationally predicted pathway/genome database)

Steps:
1. S-adenosyl-L-methionine + (indol-3-yl)acetate => methyl (indol-3-yl)acetate + S-adenosyl-L-homocysteine (EC 2.1.1.278)
   enzyme: indole-3-acetate carboxyl methyltransferase, encoded by HanXRQChr11g0334281
   follows step 2
2. methyl (indol-3-yl)acetate + H2O => (indol-3-yl)acetate + methanol (EC 3.1.1.1)
   enzyme: carboxylesterase, encoded by HanXRQChr16g0511071, HanXRQChr16g0512231, HanXRQChr16g0508661, HanXRQChr16g0511081, HanXRQChr16g0525291, HanXRQChr16g0501911, HanXRQChr16g0529621, HanXRQChr16g0529381, HanXRQChr07g0189761, HanXRQChr04g0122021, HanXRQChr04g0128291, HanXRQChr04g0122001, HanXRQChr04g0128281, HanXRQChr04g0100471, HanXRQChr09g0244531, HanXRQChr09g0277191, HanXRQChr09g0252101, HanXRQChr09g0265851, HanXRQChr09g0274851, HanXRQChr09g0255611, HanXRQChr05g0138941, HanXRQChr05g0154431, HanXRQChr05g0131521, HanXRQChr05g0138931, HanXRQChr05g0131621, HanXRQChr05g0151531, HanXRQChr05g0151521, HanXRQChr05g0131631, HanXRQChr05g0131651, HanXRQChr05g0141621, HanXRQChr05g0151511, HanXRQChr05g0131531, HanXRQChr13g0411841, HanXRQChr13g0412001, HanXRQChr13g0398761, HanXRQChr13g0407961, HanXRQChr13g0425541, HanXRQChr13g0411981, HanXRQChr13g0412011, HanXRQChr13g0401951, HanXRQChr12g0372111, HanXRQChr14g0446131, HanXRQChr14g0441001, HanXRQChr01g0006681, HanXRQChr01g0002261, HanXRQChr01g0002871, HanXRQChr01g0006671, HanXRQChr01g0002221, HanXRQChr01g0002241, HanXRQChr01g0002201, HanXRQChr17g0543321, HanXRQChr17g0540081, HanXRQChr17g0543331, HanXRQChr17g0543401, HanXRQChr17g0567971, HanXRQChr06g0175331, HanXRQChr06g0177741, HanXRQChr03g0072371, HanXRQChr03g0077371, HanXRQChr03g0089911, HanXRQChr03g0082871, HanXRQChr03g0089921, HanXRQChr03g0077361, HanXRQChr03g0094021, HanXRQChr03g0065041, HanXRQChr15g0485691, HanXRQChr15g0463671, HanXRQChr15g0488391, HanXRQChr15g0487101, HanXRQChr02g0045301, HanXRQChr02g0051441, HanXRQChr02g0037731, HanXRQChr02g0052831, HanXRQChr02g0038021, HanXRQChr02g0051281, HanXRQChr11g0338161, HanXRQChr11g0343251, HanXRQChr11g0343231, HanXRQChr11g0343241, HanXRQChr08g0212921, HanXRQChr08g0207281, HanXRQChr08g0212911, HanXRQChr10g0296531, HanXRQChr10g0309421, HanXRQChr10g0283071
   enzyme: Carboxylesterase, encoded by HanXRQChr16g0522151, HanXRQChr07g0204861, HanXRQChr07g0199941, HanXRQChr07g0199911, HanXRQChr07g0204841, HanXRQChr07g0199931, HanXRQChr12g0361011, HanXRQChr14g0457741, HanXRQChr15g0472331, HanXRQChr15g0473771, HanXRQChr15g0472421, HanXRQChr08g0221671

Genes (98): HanXRQChr11g0334281, HanXRQChr16g0511071, HanXRQChr16g0512231, HanXRQChr16g0508661, HanXRQChr16g0511081, HanXRQChr16g0525291, HanXRQChr16g0501911, HanXRQChr16g0529621, HanXRQChr16g0522151, HanXRQChr16g0529381, HanXRQChr07g0204861, HanXRQChr07g0199941, HanXRQChr07g0199911, HanXRQChr07g0189761, HanXRQChr07g0204841, HanXRQChr07g0199931, HanXRQChr04g0122021, HanXRQChr04g0128291, HanXRQChr04g0122001, HanXRQChr04g0128281, HanXRQChr04g0100471, HanXRQChr09g0244531, HanXRQChr09g0277191, HanXRQChr09g0252101, HanXRQChr09g0265851, HanXRQChr09g0274851, HanXRQChr09g0255611, HanXRQChr05g0138941, HanXRQChr05g0154431, HanXRQChr05g0131521, HanXRQChr05g0138931, HanXRQChr05g0131621, HanXRQChr05g0151531, HanXRQChr05g0151521, HanXRQChr05g0131631, HanXRQChr05g0131651, HanXRQChr05g0141621, HanXRQChr05g0151511, HanXRQChr05g0131531, HanXRQChr13g0411841, HanXRQChr13g0412001, HanXRQChr13g0398761, HanXRQChr13g0407961, HanXRQChr13g0425541, HanXRQChr13g0411981, HanXRQChr13g0412011, HanXRQChr13g0401951, HanXRQChr12g0361011, HanXRQChr12g0372111, HanXRQChr14g0446131, HanXRQChr14g0457741, HanXRQChr14g0441001, HanXRQChr01g0006681, HanXRQChr01g0002261, HanXRQChr01g0002871, HanXRQChr01g0006671, HanXRQChr01g0002221, HanXRQChr01g0002241, HanXRQChr01g0002201, HanXRQChr17g0543321, HanXRQChr17g0540081, HanXRQChr17g0543331, HanXRQChr17g0543401, HanXRQChr17g0567971, HanXRQChr06g0175331, HanXRQChr06g0177741, HanXRQChr03g0072371, HanXRQChr03g0077371, HanXRQChr03g0089911, HanXRQChr03g0082871, HanXRQChr03g0089921, HanXRQChr03g0077361, HanXRQChr03g0094021, HanXRQChr03g0065041, HanXRQChr15g0472331, HanXRQChr15g0485691, HanXRQChr15g0473771, HanXRQChr15g0463671, HanXRQChr15g0488391, HanXRQChr15g0487101, HanXRQChr15g0472421, HanXRQChr02g0045301, HanXRQChr02g0051441, HanXRQChr02g0037731, HanXRQChr02g0052831, HanXRQChr02g0038021, HanXRQChr02g0051281, HanXRQChr11g0338161, HanXRQChr11g0343251, HanXRQChr11g0343231, HanXRQChr11g0343241, HanXRQChr08g0212921, HanXRQChr08g0221671, HanXRQChr08g0207281, HanXRQChr08g0212911, HanXRQChr10g0296531, HanXRQChr10g0309421, HanXRQChr10g0283071

This is the pathway methyl indole-3-acetate interconversion

Identifier: PWY0A-6303
Synonyms: MeIAA interconversion; Methyl IAA biosynthesis; MeIAA biosynthesis
Pathway class: Auxin Biosynthesis
Linked pathways: (indol-3-yl)acetate -> indole-3-acetate biosynthesis II
Evidence in the reference record: experimental
References: PMID 16169896, 18467465, 19369216

Summary (from the reference record of this pathway):
Indole-3-acetic acid (IAA) is an abundant form of the potent phytohormone auxin. It affects many aspects of plant growth and development and also participates in responses to biotic and abiotic stimuli [PMID 15749753, 18541211]. IAA can be conjugated to a number of small molecules, including sugars and amino acids and it can be modified with additional functional groups, including a methyl group. All of these additions, including methylation, can affect the biological activity and biochemical properties of this important hormone [PMID 15749753]. The biological relevance of methyl IAA (MeIAA) is still under investigation. The addition of a methyl group to IAA converts it from an acid to a nonpolar compound and should enable it to cross membranes more easily. [PMID 18467465]. Some experiments suggest that MeIAA is an inactive form of IAA [PMID 18467465]. On the other hand, several studies have shown that the exogenous application of MeIAA can cause auxin-like phenotypic changes in plants, and, in some cases, the phenotypes are even stronger than when IAA is applied directly [PMID 16169896, 17926040]. Therefore, if MeIAA is inactive, this suggests that plants must have adequate levels of MeIAA methylesterase activity to convert exogenously applied MeIAA to IAA. Endogenous MeIAA, like methyl salicylate [PMID 17916738], may be a transport form of the hormone that is moved from its site of production to a site of auxin activity and then transformed into active IAA by methylesterases [PMID 18467465]. MeIAA is difficult to detect in plants [PMID 16169896, 18467465], and this compound only accumulates at very low levels in Arabidopsis [PMID 18367217] however it has been observed in a number of plant species (catalogued in KNApSAcK). In addition, the phenotypic effects caused by changes the levels of IAMT or MES activity in plants argue that this pathway is important for normal plant growth and development [PMID 16169896, 18467465]. Additional work will be needed to clarify the biological role of MeIAA and to identify the taxonomic distribution of this pathway that can reversibly methylate an important regulator of plant growth, development, and environmental response. Please note: Neither MeIAA nor MeIAA methylesterase activity have been experimentally verified in Populus trichocarpa or Picea glauca even though both have active IAA methyltransferases [PMID 17499822, 19369216]. However, it seems likely that the back reaction occurs. Notably, Populus trichocarpa and other Picea species do have predicted proteins with high similarity to the MeIAA methylesterase from Arabidopsis.
